A KEGG organism pathway
Organism: Schlesneria sphaerica (Prokaryotes > Bacteria > Planctomycetota > Schlesneria)
Derived from the reference map by orthology, which does not show that the pathway is active here.
Only part of this genome's gene assignments is listed here.

## Genes
ACGY09_19530: SGNH/GDSL hydrolase family protein [K19294]
ACGY09_00880: glycosyltransferase [K25904]

The pathway described above: Exopolysaccharide biosynthesis - Schlesneria sphaerica
KEGG pathway sspe00543
Class: Metabolism > Glycan biosynthesis and metabolism
